Organism: Oceanibaculum pacificum. Proteins placed by automatic annotation (unreviewed entries).

Member: triose-phosphate isomerase (EC 5.3.1.1). Genes: tpiA (AUP43_01170, A0A154W8F9)
  D-glyceraldehyde 3-phosphate = dihydroxyacetone phosphate [RHEA:18585]
Member: phosphoenolpyruvate carboxykinase (ATP) (EC 4.1.1.49). Genes: pckA (AUP43_04780, A0A154WFK8)
  oxaloacetate + ATP = phosphoenolpyruvate + ADP + CO2 [RHEA:18617]

Pathway: gluconeogenesis (carbohydrate biosynthesis) in Oceanibaculum pacificum.
